# Protein biosynthesis > ribosome biogenesis > large ribosomal subunit (LSU) > LSU processome > pre-60S ribosomal subunit nuclear export > export factor (ARX1)

Organism: Oryza sativa ssp. indica
Source: MapMan bin assignment (PLAZA 5.0)

Genes assigned to this bin (1):
- OsR498G0510601700.01

Identifier: 17.1.2.2.2.2
Parent bin: Protein biosynthesis > ribosome biogenesis > large ribosomal subunit (LSU) > LSU processome > pre-60S ribosomal subunit nuclear export
